UPF2
Organism: Homo sapiens

Predicted complexes listed under this subunit:
1. CCDC60, UPF3B, UPF2 [hu.MAP3]
2. AKR7A2, AKR7A3, ACAT1, AKR7L, UPF2 [hu.MAP3]
3. INO80C, MMS22L, UPF2, CHRAC1 [Havugimana2012]
4. AKR7A2, AKR7A3, ACAT1, HABP4, AKR7L, UPF2 [hu.MAP3]